Glycerophospholipid metabolism in Salinibacillus xinjiangensis

Class: Membrane lipid metabolism. Proteins placed by automatic annotation (unreviewed entries).

Member: glycerol-3-phosphate dehydrogenase [NAD(P)(+)] (EC 1.1.1.94); glycerol-3-phosphate dehydrogenase (NAD(+)) (EC 1.1.1.8). Genes: gpsA (GH754_08735, A0A6G1X621)
  sn-glycerol 3-phosphate + NAD(+) = dihydroxyacetone phosphate + NADH + H(+) [RHEA:11092]
  sn-glycerol 3-phosphate + NADP(+) = dihydroxyacetone phosphate + NADPH + H(+) [RHEA:11096]
Member: heptaprenylglyceryl phosphate synthase (EC 2.5.1.n9). Genes: pcrB (GH754_14000, A0A6G1X924)
  sn-glycerol 1-phosphate + all-trans-heptaprenyl diphosphate = 3-heptaprenyl-sn-glycero-1-phosphate + diphosphate [RHEA:33495]
